Organism: Saccharopolyspora karakumensis. Proteins placed by automatic annotation (unreviewed entries).

Member: cytochrome-c oxidase (EC 7.1.1.9). Genes: ctaD (E1202_01860, A0A4R5BZQ4)
  4 Fe(II)-[cytochrome c] + O2 + 8 H(+)(in) = 4 Fe(III)-[cytochrome c] + 2 H2O + 4 H(+)(out) [RHEA:11436]

Pathway: oxidative phosphorylation (energy metabolism) in Saccharopolyspora karakumensis.
